(R)-pantothenate biosynthesis in Enorma shizhengliae

Class: Cofactor biosynthesis. Proteins placed by automatic annotation (unreviewed entries).

Sub-pathway: (R)-pantoate from 3-methyl-2-oxobutanoate
Step 2 of 2: 2-dehydropantoate 2-reductase (EC 1.1.1.169). Genes: GJE22_01275 (A0A7K0G611)
  (R)-pantoate + NADP(+) = 2-dehydropantoate + NADPH + H(+) [RHEA:16233]
